Coenzyme A biosynthesis in Sterolibacterium denitrificans

Class: Cofactor biosynthesis. Proteins placed by automatic annotation (unreviewed entries).

Sub-pathway: CoA from (R)-pantothenate
Step 1 of 5: pantothenate kinase (EC 2.7.1.33). Genes: coaX (SDENCHOL_10671, A0A7Z7MUJ2)
  (R)-pantothenate + ATP = (R)-4'-phosphopantothenate + ADP + H(+) [RHEA:16373]
Step 3 of 5: phosphopantothenoylcysteine decarboxylase (EC 4.1.1.36); phosphopantothenate--cysteine ligase (CTP) (EC 6.3.2.5). Genes: dfp (SDENCHOL_20094, A0A7Z7HRB2)
  N-[(R)-4-phosphopantothenoyl]-L-cysteine + H(+) = (R)-4'-phosphopantetheine + CO2 [RHEA:16793]
  (R)-4'-phosphopantothenate + L-cysteine + CTP = N-[(R)-4-phosphopantothenoyl]-L-cysteine + CMP + diphosphate + H(+) [RHEA:19397]
Step 4 of 5: pantetheine-phosphate adenylyltransferase (EC 2.7.7.3). Genes: coaD (ACY05_00305, A0A656Z7L7), coaD (SDENCHOL_10295, A0A7Z7MU44)
  (R)-4'-phosphopantetheine + ATP + H(+) = 3'-dephospho-CoA + diphosphate [RHEA:19801]
Step 5 of 5: dephospho-CoA kinase (EC 2.7.1.24). Genes: coaE (SDENCHOL_10674, A0A7Z7HPH0)
  3'-dephospho-CoA + ATP = ADP + CoA + H(+) [RHEA:18245]
